# Galactose metabolism - Colletotrichum higginsianum
KEGG pathway chig00052
Organism: Colletotrichum higginsianum (Eukaryotes > Fungi > Ascomycetes > Sordariomycetes)
Projected from a reference pathway through KEGG orthologs, so not all of it need apply to this organism.
Only part of this genome's gene assignments is listed here.
Class: Metabolism > Carbohydrate metabolism

Galactose degradation, Leloir pathway, galactose => alpha-D-glucose-1P (module M00632, complete in this genome):
(1) D-Galactose <=> alpha-D-Galactose (R10619, EC 5.1.3.3). Catalysed by aldose 1-epimerase: CH63R_01397, CH63R_10397.
(2) alpha-D-Galactose => alpha-D-Galactose 1-phosphate. ATP + alpha-D-Galactose <=> ADP + alpha-D-Galactose 1-phosphate (R01092, EC 2.7.1.6). Catalysed by galactokinase: CH63R_11484.
(3) alpha-D-Galactose 1-phosphate + UDP-glucose <=> UDP-alpha-D-galactose + D-Glucose 1-phosphate. UDP-glucose + alpha-D-Galactose 1-phosphate <=> D-Glucose 1-phosphate + UDP-alpha-D-galactose (R00955, EC 2.7.7.12). Catalysed by UDPglucose--hexose-1-phosphate uridylyltransferase: CH63R_13890.
(4) UDP-alpha-D-galactose <=> UDP-glucose. UDP-glucose <=> UDP-alpha-D-galactose (R00291, EC 5.1.3.2). Catalysed by UDP-glucose 4-epimerase: CH63R_13762.

Further reactions:
  UDP-alpha-D-galactose <=> UDP-alpha-D-galactofuranose (R00505, EC 5.4.99.9). Catalysed by UDP-galactopyranose mutase: CH63R_12865.
  D-Galactonate => 2-Dehydro-3-deoxy-D-galactonate. D-Galactonate <=> 2-Dehydro-3-deoxy-D-galactonate + H2O (R03033, EC 4.2.1.6). Catalysed by galactonate dehydratase: CH63R_02906, CH63R_05137, CH63R_06611.
  D-Tagatose 6-phosphate <=> D-Tagatose 1,6-bisphosphate. D-Tagatose 6-phosphate + ATP <=> D-Tagatose 1,6-bisphosphate + ADP (R03236, EC 2.7.1.11). Catalysed by 6-phosphofructokinase 1: CH63R_07580.
  D-Tagatose 6-phosphate <=> D-Tagatose 1,6-bisphosphate. CTP + D-Tagatose 6-phosphate <=> CDP + D-Tagatose 1,6-bisphosphate (R03237, EC 2.7.1.11). Catalysed by 6-phosphofructokinase 1: CH63R_07580.
  D-Tagatose 6-phosphate <=> D-Tagatose 1,6-bisphosphate. UTP + D-Tagatose 6-phosphate <=> UDP + D-Tagatose 1,6-bisphosphate (R03238, EC 2.7.1.11). Catalysed by 6-phosphofructokinase 1: CH63R_07580.
  D-Tagatose 6-phosphate <=> D-Tagatose 1,6-bisphosphate. ITP + D-Tagatose 6-phosphate <=> IDP + D-Tagatose 1,6-bisphosphate (R03239, EC 2.7.1.11). Catalysed by 6-phosphofructokinase 1: CH63R_07580.
  D-Galactose => D-Galactonate. D-Galactose + Oxygen + H2O <=> D-Galactonate + Hydrogen peroxide (R01098, EC 1.1.3.9). Catalysed by galactose oxidase: CH63R_04626, CH63R_11962.
  Lactose => alpha-D-Glucose + D-Galactose. Lactose + H2O <=> alpha-D-Glucose + D-Galactose (R01678, EC 3.2.1.23). Catalysed by beta-galactosidase: CH63R_03613, CH63R_03627, CH63R_07953, CH63R_08611.
  alpha-D-Glucose <=> alpha-D-Glucose 6-phosphate. ATP + alpha-D-Glucose <=> ADP + alpha-D-Glucose 6-phosphate (R01786, EC 2.7.1.1). Catalysed by hexokinase: CH63R_00761, CH63R_03744, CH63R_07138, CH63R_08064.
  Galactan => D-Galactose. Galactan + H2O <=> D-Galactose + Galactan (R01105, EC 3.2.1.23). Catalysed by beta-galactosidase: CH63R_03613, CH63R_03627, CH63R_07953, CH63R_08611.
  alpha-D-Galactosyl-(1->3)-1D-myo-inositol <=> D-Galactose + myo-Inositol. alpha-D-Galactosyl-(1->3)-1D-myo-inositol + H2O <=> myo-Inositol + D-Galactose (R01194, EC 3.2.1.22). Catalysed by alpha-galactosidase: CH63R_03489, CH63R_03847, CH63R_05312, CH63R_06271.
  Raffinose => Sucrose. Raffinose + H2O <=> D-Galactose + Sucrose (R01103, EC 3.2.1.22). Catalysed by alpha-galactosidase: CH63R_03489, CH63R_03847, CH63R_05312, CH63R_06271.
  Sucrose => D-Glucose + D-Fructose. Sucrose + H2O <=> D-Fructose + D-Glucose (R00801, EC 3.2.1.10, 3.2.1.20, 3.2.1.26). Catalysed by oligo-1,6-glucosidase: CH63R_02259, CH63R_08513; alpha-glucosidase: CH63R_00462, CH63R_06054, CH63R_09393; beta-fructofuranosidase: CH63R_01275, CH63R_12459.
  Raffinose => Melibiose. Raffinose + H2O <=> Melibiose + D-Fructose (R02410, EC 3.2.1.26). Catalysed by beta-fructofuranosidase: CH63R_01275, CH63R_12459.
  Melibiose => D-Galactose + D-Glucose. Melibiose + H2O <=> D-Galactose + D-Glucose (R01101, EC 3.2.1.22). Catalysed by alpha-galactosidase: CH63R_03489, CH63R_03847, CH63R_05312, CH63R_06271.
  Stachyose => D-Galactose + Raffinose. Stachyose + H2O <=> Raffinose + D-Galactose (R03634, EC 3.2.1.22). Catalysed by alpha-galactosidase: CH63R_03489, CH63R_03847, CH63R_05312, CH63R_06271.
  Stachyose => D-Gal alpha 1->6D-Gal alpha 1->6D-Glucose. Stachyose + H2O <=> D-Gal alpha 1->6D-Gal alpha 1->6D-Glucose + D-Fructose (R03635, EC 3.2.1.26). Catalysed by beta-fructofuranosidase: CH63R_01275, CH63R_12459.
  D-Gal alpha 1->6D-Gal alpha 1->6D-Glucose => Melibiose + D-Galactose. D-Gal alpha 1->6D-Gal alpha 1->6D-Glucose + H2O <=> D-Galactose + Melibiose (R05549, EC 3.2.1.22). Catalysed by alpha-galactosidase: CH63R_03489, CH63R_03847, CH63R_05312, CH63R_06271.
  D-Glucose 1-phosphate <=> UDP-glucose. UTP + D-Glucose 1-phosphate <=> Diphosphate + UDP-glucose (R00289, EC 2.7.7.9). Catalysed by UTP--glucose-1-phosphate uridylyltransferase: CH63R_01083.
  D-Glucose 1-phosphate <=> alpha-D-Glucose 6-phosphate (R00959, EC 5.4.2.2). Catalysed by phosphoglucomutase: CH63R_11617.
  3-beta-D-Galactosyl-sn-glycerol <=> Glycerol + D-Galactose. 3-beta-D-Galactosyl-sn-glycerol + H2O <=> D-Galactose + Glycerol (R01104, EC 3.2.1.22). Catalysed by alpha-galactosidase: CH63R_03489, CH63R_03847, CH63R_05312, CH63R_06271.
  Epimelibiose <=> D-Mannose + D-Galactose. Epimelibiose + H2O <=> D-Mannose + D-Galactose (R01329, EC 3.2.1.22). Catalysed by alpha-galactosidase: CH63R_03489, CH63R_03847, CH63R_05312, CH63R_06271.
  Melibiitol <=> D-Sorbitol + D-Galactose. Melibiitol + H2O <=> D-Sorbitol + D-Galactose (R02926, EC 3.2.1.22). Catalysed by alpha-galactosidase: CH63R_03489, CH63R_03847, CH63R_05312, CH63R_06271.

Modules complete in this genome:
  Galactose degradation, Leloir pathway, galactose => alpha-D-glucose-1P (M00632)
  UDP-Gal biosynthesis, Gal => UDP-Gal (M00554)
  UDP-Galf biosynthesis, UDP-Glc => UDP-Galf (M01004)
